Organism: Sus scrofa. Proteins placed by automatic annotation (unreviewed entries).

Sub-pathway: L-ascorbate from UDP-alpha-D-glucuronate
Step 4 of 4: L-gulonolactone oxidase (EC 1.1.3.8). Genes: GULO (A0A5G2RJT6)
  L-gulono-1,4-lactone + O2 = L-ascorbate + H2O2 + H(+) [RHEA:32363]

Pathway: L-ascorbate biosynthesis via UDP-alpha-D-glucuronate pathway (cofactor biosynthesis) in Sus scrofa.
